L-serine biosynthesis in Roseivirga spongicola

Class: Amino-acid biosynthesis. Proteins placed by automatic annotation (unreviewed entries).

Sub-pathway: L-serine from 3-phospho-D-glycerate
Step 1 of 3: phosphoglycerate dehydrogenase (EC 1.1.1.95); 2-oxoglutarate reductase (EC 1.1.1.399). Genes: AWW68_16155 (A0A150X638)
  (2R)-3-phosphoglycerate + NAD(+) = 3-phosphooxypyruvate + NADH + H(+) [RHEA:12641]
  (R)-2-hydroxyglutarate + NAD(+) = 2-oxoglutarate + NADH + H(+) [RHEA:49612]
Step 2 of 3: phosphoserine transaminase (EC 2.6.1.52). Genes: AWW68_16185 (A0A150X672)
  O-phospho-L-serine + 2-oxoglutarate = 3-phosphooxypyruvate + L-glutamate [RHEA:14329]
  4-(phosphooxy)-L-threonine + 2-oxoglutarate = (R)-3-hydroxy-2-oxo-4-phosphooxybutanoate + L-glutamate [RHEA:16573]
